Pathway: Fatty acid degradation - Nitrosospira sp. NRS527
KEGG pathway niz00071
Organism: Nitrosospira sp. NRS527 (Prokaryotes > Bacteria > Betaproteobacteria > Nitrosospira)
The steps and any description are KEGG's general ones. This genome's genes are matched to them by orthology.
Class: Metabolism > Lipid metabolism

beta-Oxidation (module M00087, partly present):
1) Palmitoyl-CoA => trans-Hexadec-2-enoyl-CoA. Palmitoyl-CoA + FAD <=> trans-Hexadec-2-enoyl-CoA + FADH2 (R01279, EC 1.3.99.-). Catalysed by acyl-CoA dehydrogenase: NNRS527_00049.
2) trans-Hexadec-2-enoyl-CoA <=> (S)-3-Hydroxyhexadecanoyl-CoA. Reaction R04738. No gene is listed for this step.
3) (S)-3-Hydroxyhexadecanoyl-CoA <=> 3-Oxopalmitoyl-CoA. (S)-3-Hydroxyhexadecanoyl-CoA + NAD+ <=> 3-Oxopalmitoyl-CoA + NADH + H+ (R04737, EC 1.1.1.35). Catalysed by 3-hydroxyacyl-CoA dehydrogenase: NNRS527_00046.
4) 3-Oxopalmitoyl-CoA <=> Tetradecanoyl-CoA + Acetyl-CoA. Tetradecanoyl-CoA + Acetyl-CoA <=> CoA + 3-Oxopalmitoyl-CoA (R03991, EC 2.3.1.16). Catalysed by acetyl-CoA acyltransferase: NNRS527_00045.
5) Tetradecanoyl-CoA => trans-Tetradec-2-enoyl-CoA. Tetradecanoyl-CoA + FAD <=> trans-Tetradec-2-enoyl-CoA + FADH2 (R03990, EC 1.3.99.-). Catalysed by acyl-CoA dehydrogenase: NNRS527_00049.
6) trans-Tetradec-2-enoyl-CoA <=> (S)-3-Hydroxytetradecanoyl-CoA. Reaction R04740. No gene is listed for this step.
7) (S)-3-Hydroxytetradecanoyl-CoA <=> 3-Oxotetradecanoyl-CoA. (S)-3-Hydroxytetradecanoyl-CoA + NAD+ <=> 3-Oxotetradecanoyl-CoA + NADH (R04739, EC 1.1.1.35). Catalysed by 3-hydroxyacyl-CoA dehydrogenase: NNRS527_00046.
8) 3-Oxotetradecanoyl-CoA <=> Lauroyl-CoA + Acetyl-CoA. Lauroyl-CoA + Acetyl-CoA <=> CoA + 3-Oxotetradecanoyl-CoA (R03858, EC 2.3.1.16). Catalysed by acetyl-CoA acyltransferase: NNRS527_00045.
9) Lauroyl-CoA => 2-trans-Dodecenoyl-CoA. Lauroyl-CoA + FAD <=> 2-trans-Dodecenoyl-CoA + FADH2 (R03857, EC 1.3.99.-). Catalysed by acyl-CoA dehydrogenase: NNRS527_00049.
10) 2-trans-Dodecenoyl-CoA <=> (S)-3-Hydroxydodecanoyl-CoA. Reaction R04170. No gene is listed for this step.
11) (S)-3-Hydroxydodecanoyl-CoA <=> 3-Oxododecanoyl-CoA. (S)-3-Hydroxydodecanoyl-CoA + NAD+ <=> 3-Oxododecanoyl-CoA + NADH + H+ (R04741, EC 1.1.1.35). Catalysed by 3-hydroxyacyl-CoA dehydrogenase: NNRS527_00046.
12) 3-Oxododecanoyl-CoA <=> Decanoyl-CoA + Acetyl-CoA. Decanoyl-CoA + Acetyl-CoA <=> CoA + 3-Oxododecanoyl-CoA (R04742, EC 2.3.1.16). Catalysed by acetyl-CoA acyltransferase: NNRS527_00045.
13) Decanoyl-CoA => trans-Dec-2-enoyl-CoA. Decanoyl-CoA + FAD <=> trans-Dec-2-enoyl-CoA + FADH2 (R04754, EC 1.3.99.-). Catalysed by acyl-CoA dehydrogenase: NNRS527_00049.
14) trans-Dec-2-enoyl-CoA <=> (S)-Hydroxydecanoyl-CoA. Reaction R04744. No gene is listed for this step.
15) (S)-Hydroxydecanoyl-CoA <=> 3-Oxodecanoyl-CoA. (S)-Hydroxydecanoyl-CoA + NAD+ <=> 3-Oxodecanoyl-CoA + NADH + H+ (R04743, EC 1.1.1.35). Catalysed by 3-hydroxyacyl-CoA dehydrogenase: NNRS527_00046.
16) 3-Oxodecanoyl-CoA <=> Octanoyl-CoA + Acetyl-CoA. Octanoyl-CoA + Acetyl-CoA <=> CoA + 3-Oxodecanoyl-CoA (R03778, EC 2.3.1.16). Catalysed by acetyl-CoA acyltransferase: NNRS527_00045.
17) Octanoyl-CoA => trans-Oct-2-enoyl-CoA. Octanoyl-CoA + FAD <=> trans-Oct-2-enoyl-CoA + FADH2 (R03777, EC 1.3.99.-). Catalysed by acyl-CoA dehydrogenase: NNRS527_00049.
18) trans-Oct-2-enoyl-CoA <=> (S)-3-Hydroxyoctanoyl-CoA. Reaction R04746. No gene is listed for this step.
19) (S)-3-Hydroxyoctanoyl-CoA <=> 3-Oxooctanoyl-CoA. (S)-3-Hydroxyoctanoyl-CoA + NAD+ <=> 3-Oxooctanoyl-CoA + NADH + H+ (R04745, EC 1.1.1.35). Catalysed by 3-hydroxyacyl-CoA dehydrogenase: NNRS527_00046.
20) 3-Oxooctanoyl-CoA <=> Hexanoyl-CoA + Acetyl-CoA. Hexanoyl-CoA + Acetyl-CoA <=> CoA + 3-Oxooctanoyl-CoA (R04747, EC 2.3.1.16). Catalysed by acetyl-CoA acyltransferase: NNRS527_00045.
21) Hexanoyl-CoA => trans-Hex-2-enoyl-CoA. Hexanoyl-CoA + FAD <=> trans-Hex-2-enoyl-CoA + FADH2 (R04751, EC 1.3.99.-). Catalysed by acyl-CoA dehydrogenase: NNRS527_00049.
22) trans-Hex-2-enoyl-CoA <=> (S)-Hydroxyhexanoyl-CoA. Reaction R04749. No gene is listed for this step.
23) (S)-Hydroxyhexanoyl-CoA <=> 3-Oxohexanoyl-CoA. (S)-Hydroxyhexanoyl-CoA + NAD+ <=> 3-Oxohexanoyl-CoA + NADH + H+ (R04748, EC 1.1.1.35). Catalysed by 3-hydroxyacyl-CoA dehydrogenase: NNRS527_00046.
24) 3-Oxohexanoyl-CoA <=> Butanoyl-CoA + Acetyl-CoA. Acetyl-CoA + Butanoyl-CoA <=> CoA + 3-Oxohexanoyl-CoA (R01177, EC 2.3.1.16). Catalysed by acetyl-CoA acyltransferase: NNRS527_00045.
25) Butanoyl-CoA => Crotonoyl-CoA. Butanoyl-CoA + FAD <=> FADH2 + Crotonoyl-CoA (R01175, EC 1.3.99.-). Catalysed by acyl-CoA dehydrogenase: NNRS527_00049.
26) Crotonoyl-CoA <=> (S)-3-Hydroxybutanoyl-CoA. Reaction R03026. No gene is listed for this step.
27) (S)-3-Hydroxybutanoyl-CoA <=> Acetoacetyl-CoA. (S)-3-Hydroxybutanoyl-CoA + NAD+ <=> Acetoacetyl-CoA + NADH + H+ (R01975, EC 1.1.1.35). Catalysed by 3-hydroxyacyl-CoA dehydrogenase: NNRS527_00046.
28) Acetoacetyl-CoA <=> Acetyl-CoA. 2 Acetyl-CoA <=> CoA + Acetoacetyl-CoA (R00238, EC 2.3.1.16). Catalysed by acetyl-CoA acyltransferase: NNRS527_00045.

Further reactions:
Hexadecanoic acid <=> Palmitoyl-CoA. ATP + Hexadecanoic acid + CoA <=> AMP + Palmitoyl-CoA + Diphosphate (R01280, EC 6.2.1.3). Catalysed by long-chain-fatty-acid---CoA ligase: NNRS527_00048, NNRS527_01705.
Primary alcohol <=> Aldehyde. Primary alcohol + NAD+ <=> Aldehyde + NADH + H+ (R00623, EC 1.1.1.1). Catalysed by S-(hydroxymethyl)glutathione dehydrogenase / alcohol dehydrogenase: NNRS527_02432; alcohol dehydrogenase, propanol-preferring: NNRS527_02117.
Aldehyde <=> Fatty acid. Aldehyde + NAD+ + H2O <=> Fatty acid + NADH + H+ (R00631, EC 1.2.1.3). Catalysed by aldehyde dehydrogenase (NAD+): NNRS527_00078.
Oxidized rubredoxin => Reduced rubredoxin. 2 Reduced rubredoxin + NAD+ + H+ <=> 2 Oxidized rubredoxin + NADH (R02000, EC 1.18.1.1, 1.18.1.3). Catalysed by 3-phenylpropionate/trans-cinnamate dioxygenase ferredoxin reductase component: NNRS527_00302; rubredoxin---NAD+ reductase: NNRS527_00136.

Modules complete in this genome:
beta-Oxidation, acyl-CoA synthesis (M00086)
